Organism: Rattus norvegicus (translated from human by orthology)
Evidence: text mining, prediction, high-throughput screens or automatic expansion of pathway diagrams; not curated as such by hand

Text-mined or predicted regulation:
- Jun (Transcription factor Jun) induces transcription of [this gene product] [ENCODE-proximal, ExTRI; PMID 19593659]
- Sp1 (Transcription factor Sp1) induces transcription of [this gene product] [ExTRI, GEREDB; PMID 19593659]
- Tfap2a induces transcription of [this gene product] [ENCODE-proximal, ExTRI; PMID 19115315]
- Transcription factors without a cited paper, each regulates transcription of [this gene product]: A6IYS9, Foxj2, Nr2c2 [ReMap, DoRothEA confidence D]; A6JL60, Jund, Six5 [ENCODE-proximal]; Egr1, Ets1, Foxp1 [PAZAR, DoRothEA confidence D]; Foxa1, Tfap2c [ENCODE-proximal, PAZAR, DoRothEA confidence D]; Myc [RegNetwork, TRED, DoRothEA confidence D]

Target: Tnfaip1
Identifier: Q7TNY1
Protein name: BTB/POZ domain-containing adapter for CUL3-mediated RhoA degradation protein 2